Protein modification > lipidation > glycophosphatidylinositol (GPI) anchor addition > GPI pre-assembly > phosphoethanolamine transferase-II (PIG-F)
Calamus simplicifolius, MapMan bin assignment (PLAZA 5.0)

Identifier: 18.3.4.1.7
Parent bin: Protein modification > lipidation > glycophosphatidylinositol (GPI) anchor addition > GPI pre-assembly

Genes assigned to this bin (1):
- CALSI_Maker00012746
